Organism: Nocardioides anomalus. Proteins placed by automatic annotation (unreviewed entries).

Sub-pathway: glycine from L-serine
Step 1 of 1: glycine hydroxymethyltransferase (EC 2.1.2.1). Genes: glyA (G5V58_13010, A0A6G6WEH5)
  (6R)-5,10-methylene-5,6,7,8-tetrahydrofolate + glycine + H2O = (6S)-5,6,7,8-tetrahydrofolate + L-serine [RHEA:15481]

Pathway: glycine biosynthesis (amino-acid biosynthesis) in Nocardioides anomalus.
